EMBL GEMs Shewanella colwelliana ATCC 39565: Pentose phosphate pathway
Organism: Shewanella colwelliana ATCC 39565
11 reactions and 10 genes.
The model file names no subsystems; reactions are grouped by the subsystem or pathway that their identifiers have in BiGG, VMH, KEGG or MetaCyc, so a group may be only a fragment of its pathway.

reaction | equation | compartment | EC | gene rule | PMID
Glucose 6-phosphate dehydrogenase | D-Glucose 6-phosphate + NADP+ <=> 6-phospho-D-glucono-1,5-lactone + H+ + NADPH | cytosol | 1.1.1.49 | zwf | -
6-phosphogluconolactonase | 6-phospho-D-glucono-1,5-lactone + H2O => 6-Phospho-D-gluconate + H+ | cytosol | 3.1.1.31 | WP_028765047.1 | -
6-phosphogluconate dehydratase | 6-Phospho-D-gluconate => 2-Dehydro-3-deoxy-D-gluconate 6-phosphate + H2O | cytosol | 4.2.1.12 | WP_028765048.1 | -
2-dehydro-3-deoxy-phosphogluconate aldolase | 2-Dehydro-3-deoxy-D-gluconate 6-phosphate => Glyceraldehyde 3-phosphate + Pyruvate | cytosol | 4.1.2.55 | WP_028765049.1 | -
Transaldolase | Glyceraldehyde 3-phosphate + Sedoheptulose 7-phosphate <=> D-Erythrose 4-phosphate + D-Fructose 6-phosphate | cytosol | 2.2.1.2 | WP_028762777.1 | -
Transketolase | D-Erythrose 4-phosphate + D-Xylulose 5-phosphate <=> D-Fructose 6-phosphate + Glyceraldehyde 3-phosphate | cytosol | 2.2.1.1 | WP_028763166.1 | -
Transketolase | Alpha-D-Ribose 5-phosphate + D-Xylulose 5-phosphate <=> Glyceraldehyde 3-phosphate + Sedoheptulose 7-phosphate | cytosol | 2.2.1.1 | WP_028763166.1 | -
Phosphogluconate dehydrogenase | 6-Phospho-D-gluconate + NADP+ => CO2 + NADPH + D-Ribulose 5-phosphate | cytosol | 1.1.1.44 | WP_028763537.1 | -
Ribulose 5-phosphate 3-epimerase | D-Ribulose 5-phosphate <=> D-Xylulose 5-phosphate | cytosol | 5.1.3.1 | WP_028764631.1 | -
Ribose-5-phosphate isomerase | Alpha-D-Ribose 5-phosphate <=> D-Ribulose 5-phosphate | cytosol | 5.3.1.6 | rpiA | -
Glucose 6 phosphate isomerase | D-Glucose 6-phosphate <=> Beta D glucose 6 phosphate | cytosol | 5.3.1.9 | WP_028762776.1 | -